# Pyrimidine metabolism - Salinicoccus halodurans
KEGG pathway shv00240
Organism: Salinicoccus halodurans (Prokaryotes > Bacteria > Bacilli > Salinicoccus)
Genes are placed on KEGG's reference pathway by orthology. The organism may not use every step.
Class: Metabolism > Nucleotide metabolism

Pyrimidine ribonucleotide biosynthesis, UMP => UDP/UTP,CDP/CTP (module M00052, complete in this genome):
1. UMP <=> UDP. ATP + UMP <=> ADP + UDP (R00158, EC 2.7.4.22). Catalysed by uridylate kinase: pyrH (AAT16_05830).
2. UDP <=> UTP. ATP + UDP <=> ADP + UTP (R00156, EC 2.7.4.6). Catalysed by nucleoside-diphosphate kinase: AAT16_07440.
3. UTP => CTP. ATP + UTP + Ammonia <=> ADP + Orthophosphate + CTP (R00571, EC 6.3.4.2). Catalysed by CTP synthase: AAT16_11780. Alternatively: ATP + UTP + L-Glutamine + H2O <=> ADP + Orthophosphate + CTP + L-Glutamate (R00573, EC 6.3.4.2). Catalysed by CTP synthase: AAT16_11780.
4. CTP <=> CDP. ATP + CDP <=> ADP + CTP (R00570, EC 2.7.4.6). Catalysed by nucleoside-diphosphate kinase: AAT16_07440.

Deoxyribonucleotide biosynthesis, ADP/GDP/CDP/UDP => dATP/dGTP/dCTP/dUTP (module M00053, complete in this genome):
1. ADP => dADP. dADP + Thioredoxin disulfide + H2O <=> Thioredoxin + ADP (R02017, EC 1.17.4.1). Catalysed by ribonucleoside-diphosphate reductase alpha chain: AAT16_02520; ribonucleoside-diphosphate reductase beta chain: AAT16_02525.
2. dADP => dATP. ATP + dADP <=> ADP + dATP (R01137, EC 2.7.4.6). Catalysed by nucleoside-diphosphate kinase: AAT16_07440.
3. New starting compound: GDP => dGDP. dGDP + Thioredoxin disulfide + H2O <=> GDP + Thioredoxin (R02019, EC 1.17.4.1). Catalysed by ribonucleoside-diphosphate reductase alpha chain: AAT16_02520; ribonucleoside-diphosphate reductase beta chain: AAT16_02525.
4. dGDP => dGTP. ATP + dGDP <=> ADP + dGTP (R01857, EC 2.7.4.6). Catalysed by nucleoside-diphosphate kinase: AAT16_07440.
5. New starting compound: CDP => dCDP. dCDP + Thioredoxin disulfide + H2O <=> Thioredoxin + CDP (R02024, EC 1.17.4.1). Catalysed by ribonucleoside-diphosphate reductase alpha chain: AAT16_02520; ribonucleoside-diphosphate reductase beta chain: AAT16_02525.
6. dCDP <=> dCTP. ATP + dCDP <=> ADP + dCTP (R02326, EC 2.7.4.6). Catalysed by nucleoside-diphosphate kinase: AAT16_07440.
7. New starting compound: UDP => dUDP. dUDP + Thioredoxin disulfide + H2O <=> Thioredoxin + UDP (R02018, EC 1.17.4.1). Catalysed by ribonucleoside-diphosphate reductase alpha chain: AAT16_02520; ribonucleoside-diphosphate reductase beta chain: AAT16_02525.
8. dUDP <=> dUTP. ATP + dUDP <=> ADP + dUTP (R02331, EC 2.7.4.6). Catalysed by nucleoside-diphosphate kinase: AAT16_07440.

De novo pyrimidine biosynthesis, glutamine (+ PRPP) => UMP (module M00051, partly present):
1. L-Glutamine => Carbamoyl phosphate. 2 ATP + L-Glutamine + HCO3- + H2O <=> 2 ADP + Orthophosphate + L-Glutamate + Carbamoyl phosphate (R00575, EC 6.3.5.5). Catalysed by carbamoyl-phosphate synthase large subunit: AAT16_05505; carbamoyl-phosphate synthase small subunit: AAT16_05500.
2. Carbamoyl phosphate => N-Carbamoyl-L-aspartate. Carbamoyl phosphate + L-Aspartate <=> Orthophosphate + N-Carbamoyl-L-aspartate (R01397, EC 2.1.3.2). Catalysed by aspartate carbamoyltransferase catalytic subunit: AAT16_05490.
3. N-Carbamoyl-L-aspartate <=> (S)-Dihydroorotate. (S)-Dihydroorotate + H2O <=> N-Carbamoyl-L-aspartate (R01993, EC 3.5.2.3). Catalysed by dihydroorotase: AAT16_05495.
4. (S)-Dihydroorotate <=> Orotate. (S)-Dihydroorotate + NAD+ <=> Orotate + H+ + NADH (R01869, EC 1.3.1.14). Catalysed by dihydroorotate dehydrogenase electron transfer subunit: AAT16_05510; dihydroorotate dehydrogenase (NAD+) catalytic subunit: AAT16_05515.
5. Orotate + 5-Phospho-alpha-D-ribose 1-diphosphate <=> Orotidine 5'-phosphate. Orotidine 5'-phosphate + Diphosphate <=> Orotate + 5-Phospho-alpha-D-ribose 1-diphosphate (R01870, EC 2.4.2.10). Catalysed by orotate phosphoribosyltransferase: AAT16_05525.
6. Orotidine 5'-phosphate => UMP. Orotidine 5'-phosphate <=> UMP + CO2 (R00965, EC 4.1.1.23). Catalysed by orotidine-5'-phosphate decarboxylase: AAT16_05520.

Pyrimidine deoxyribonucleotide biosynthesis, UDP => dTTP (module M00938, partly present):
1. UDP => dUDP. Reaction R02018 (AAT16_02520, AAT16_02525), as in step 7 of module M00053.
2. dUDP <=> dUTP. Reaction R02331 (AAT16_07440), as in step 8 of module M00053.
3. dUTP => dUMP. Reaction R02100. No gene is listed for this step.
4. dUMP => dTMP. dUMP + 5,10-Methylenetetrahydrofolate <=> Dihydrofolate + dTMP (R02101, EC 2.1.1.45). Catalysed by thymidylate synthase: AAT16_07620.
5. dTMP => dTDP. ATP + dTMP <=> ADP + dTDP (R02094, EC 2.7.4.9). Catalysed by dTMP kinase: AAT16_13820.
6. dTDP <=> dTTP. ATP + dTDP <=> ADP + dTTP (R02093, EC 2.7.4.6). Catalysed by nucleoside-diphosphate kinase: AAT16_07440.

Further reactions:
3-Ureidopropionate => beta-Alanine. 3-Ureidopropionate + H2O <=> beta-Alanine + CO2 + Ammonia (R00905, EC 3.5.1.6). Catalysed by beta-ureidopropionase / N-carbamoyl-L-amino-acid hydrolase: AAT16_10530.
(R)-3-Ureidoisobutyrate => (R)-3-Amino-2-methylpropanoate. (R)-3-Ureidoisobutyrate + H2O <=> (R)-3-Amino-2-methylpropanoate + CO2 + Ammonia (R04666, EC 3.5.1.6). Catalysed by beta-ureidopropionase / N-carbamoyl-L-amino-acid hydrolase: AAT16_10530.
Uracil => UMP. UMP + Diphosphate <=> Uracil + 5-Phospho-alpha-D-ribose 1-diphosphate (R00966, EC 2.4.2.9). Catalysed by uracil phosphoribosyltransferase: upp (AAT16_11710); pyrimidine operon attenuation protein / uracil phosphoribosyltransferase: AAT16_05480.
Uridine => UMP. ATP + Uridine <=> ADP + UMP (R00964, EC 2.7.1.48). Catalysed by uridine kinase: AAT16_06480, AAT16_06630.
Uridine => UMP. UTP + Uridine <=> UDP + UMP (R00967). Catalysed by uridine kinase: AAT16_06480, AAT16_06630.
Uridine => UMP. GTP + Uridine <=> GDP + UMP (R00968, EC 2.7.1.48). Catalysed by uridine kinase: AAT16_06480, AAT16_06630.
Uridine => UMP. ITP + Uridine <=> IDP + UMP (R00970). Catalysed by uridine kinase: AAT16_06480, AAT16_06630.
Uridine <=> Uracil. Uridine + Orthophosphate <=> Uracil + alpha-D-Ribose 1-phosphate (R01876, EC 2.4.2.2). Catalysed by pyrimidine-nucleoside phosphorylase: deoA (AAT16_01830).
Uridine => UMP. dGTP + Uridine <=> dGDP + UMP (R01880). Catalysed by uridine kinase: AAT16_06480, AAT16_06630.
Uridine => UMP. dTTP + Uridine <=> dTDP + UMP (R02097). Catalysed by uridine kinase: AAT16_06480, AAT16_06630.
Uridine => UMP. dCTP + Uridine <=> dCDP + UMP (R02327). Catalysed by uridine kinase: AAT16_06480, AAT16_06630.
Uridine => UMP. dUTP + Uridine <=> dUDP + UMP (R02332). Catalysed by uridine kinase: AAT16_06480, AAT16_06630.
dUMP => dUDP. ATP + dUMP <=> ADP + dUDP (R02098, EC 2.7.4.9). Catalysed by dTMP kinase: AAT16_13820.
Deoxyuridine => dUMP. ATP + Deoxyuridine <=> ADP + dUMP (R02099, EC 2.7.1.21). Catalysed by thymidine kinase: AAT16_00760.
Deoxyuridine <=> Uracil. Deoxyuridine + Orthophosphate <=> Uracil + 2-Deoxy-D-ribose 1-phosphate (R02484, EC 2.4.2.2). Catalysed by pyrimidine-nucleoside phosphorylase: deoA.
Thymidine => dTMP. ATP + Thymidine <=> ADP + dTMP (R01567, EC 2.7.1.21). Catalysed by thymidine kinase: AAT16_00760.
Thymidine <=> Thymine + 2-Deoxy-D-ribose 1-phosphate. Thymidine + Orthophosphate <=> Thymine + 2-Deoxy-D-ribose 1-phosphate (R01570, EC 2.4.2.2). Catalysed by pyrimidine-nucleoside phosphorylase: deoA.
Cytosine => Uracil. Cytosine + H2O <=> Uracil + Ammonia (R00974, EC 3.5.4.1). Catalysed by cytosine/creatinine deaminase: AAT16_00750.
Cytosine <=> Cytidine. Cytidine + Orthophosphate <=> Cytosine + alpha-D-Ribose 1-phosphate (R02296, EC 2.4.2.2). Catalysed by pyrimidine-nucleoside phosphorylase: deoA.
Cytidine => CMP. ATP + Cytidine <=> ADP + CMP (R00513, EC 2.7.1.48). Catalysed by uridine kinase: AAT16_06480, AAT16_06630.
Cytidine => CMP. UTP + Cytidine <=> UDP + CMP (R00516). Catalysed by uridine kinase: AAT16_06480, AAT16_06630.
CMP <=> CDP. ATP + CMP <=> ADP + CDP (R00512, EC 2.7.4.25). Catalysed by CMP/dCMP kinase: AAT16_07385.
dCMP => dUMP. dCMP + H2O <=> dUMP + Ammonia (R01663, EC 3.5.4.12). Catalysed by dCMP deaminase: AAT16_06690.
dCMP <=> dCDP. ATP + dCMP <=> ADP + dCDP (R01665, EC 2.7.4.25). Catalysed by CMP/dCMP kinase: AAT16_07385.
2'-Deoxy-5-hydroxymethylcytidine-5'-diphosphate => 2'-Deoxy-5-hydroxymethylcytidine-5'-triphosphate. 2'-Deoxy-5-hydroxymethylcytidine-5'-diphosphate + ATP <=> 2'-Deoxy-5-hydroxymethylcytidine-5'-triphosphate + ADP (R00139, EC 2.7.4.6). Catalysed by nucleoside-diphosphate kinase: AAT16_07440.
Deoxycytidine => Deoxyuridine. Deoxycytidine + H2O <=> Deoxyuridine + Ammonia (R02485, EC 3.5.4.5). Catalysed by cytidine deaminase: AAT16_06840, AAT16_06885.
Cytidine => CMP. GTP + Cytidine <=> GDP + CMP (R00517, EC 2.7.1.48). Catalysed by uridine kinase: AAT16_06480, AAT16_06630.
Cytidine => CMP. dATP + Cytidine <=> dADP + CMP (R01548). Catalysed by uridine kinase: AAT16_06480, AAT16_06630.
Cytidine => Uridine. Cytidine + H2O <=> Uridine + Ammonia (R01878, EC 3.5.4.5). Catalysed by cytidine deaminase: AAT16_06840, AAT16_06885.
Cytidine => CMP. dGTP + Cytidine <=> dGDP + CMP (R02091). Catalysed by uridine kinase: AAT16_06480, AAT16_06630.
Cytidine => CMP. dCTP + Cytidine <=> dCDP + CMP (R02371). Catalysed by uridine kinase: AAT16_06480, AAT16_06630.
Cytidine => CMP. dUTP + Cytidine <=> dUDP + CMP (R02372). Catalysed by uridine kinase: AAT16_06480, AAT16_06630.
5-Methylcytosine => Thymine. 5-Methylcytosine + H2O <=> Thymine + Ammonia (R01411, EC 3.5.4.1). Catalysed by cytosine/creatinine deaminase: AAT16_00750.
2',3'-Cyclic UMP => 3'-UMP. 2',3'-Cyclic UMP + H2O <=> 3'-UMP (R03538, EC 3.1.4.16). Catalysed by 2',3'-cyclic-nucleotide 2'-phosphodiesterase / 3'-nucleotidase: AAT16_10190; 2',3'-cyclic-nucleotide 2'-phosphodiesterase: AAT16_05980.
3'-UMP => Uridine. 3'-UMP + H2O <=> Uridine + Orthophosphate (R01877, EC 3.1.3.6). Catalysed by 2',3'-cyclic-nucleotide 2'-phosphodiesterase / 3'-nucleotidase: AAT16_10190.
2',3'-Cyclic CMP => 3'-CMP. 2',3'-Cyclic CMP + H2O <=> 3'-CMP (R03929, EC 3.1.4.16). Catalysed by 2',3'-cyclic-nucleotide 2'-phosphodiesterase / 3'-nucleotidase: AAT16_10190; 2',3'-cyclic-nucleotide 2'-phosphodiesterase: AAT16_05980.
3'-CMP => Cytidine. 3'-CMP + H2O <=> Cytidine + Orthophosphate (R02370, EC 3.1.3.6). Catalysed by 2',3'-cyclic-nucleotide 2'-phosphodiesterase / 3'-nucleotidase: AAT16_10190.

Modules complete in this genome:
Pyrimidine ribonucleotide biosynthesis, UMP => UDP/UTP,CDP/CTP (M00052)
Deoxyribonucleotide biosynthesis, ADP/GDP/CDP/UDP => dATP/dGTP/dCTP/dUTP (M00053)
